Pentose and glucuronate interconversion in Rhizobium giardinii

Class: Carbohydrate metabolism. Proteins placed by automatic annotation (unreviewed entries).

Member: glucuronate isomerase (EC 5.3.1.12). Genes: uxaC (GGD55_002754, A0A7W8UAX3)
  D-glucuronate = D-fructuronate [RHEA:13049]
  aldehydo-D-galacturonate = keto-D-tagaturonate [RHEA:27702]
Member: mannonate dehydratase (EC 4.2.1.8). Genes: uxuA (GGD55_002752, A0A7W8UB95), uxuA (GGD55_004723, A0A7W8UGA1)
  D-mannonate = 2-dehydro-3-deoxy-D-gluconate + H2O [RHEA:20097]
